Organism: Terriglobus albidus. Proteins placed by automatic annotation (unreviewed entries).

Sub-pathway: D-ribose 5-phosphate from beta-D-ribopyranose
Step 2 of 2: ribokinase (EC 2.7.1.15). Genes: rbsK (FTW19_00350, A0A5B9E7J5), rbsK (FTW19_12800, A0A5B9E9F4)
  D-ribose + ATP = D-ribose 5-phosphate + ADP + H(+) [RHEA:13697]

Pathway: D-ribose degradation (carbohydrate metabolism) in Terriglobus albidus.
